Biosynthesis of DPAn-3-derived protectins and resolvins

Organism: Danio rerio
Source: Reactome R-DRE-9026286; GO: lipoxygenase pathway (GO:0019372)

Inferred computationally, by protein orthology, from the curated human pathway; names of forms and residue numbers follow that pathway's proteins.

Evidence (PubMed): 23736886, 28408222, 28602942, 12391014

Parent pathway: Biosynthesis of DPAn-3 SPMs

Steps in order:

1. ALOX15 oxidises DPAn-3 to 17(S)-Hp-DPAn-3
Reaction: DPAn-3 + O2 -> 17(S)-Hp-DPAn-3
Takes place in: cytosol
Enzyme or catalyst: ALOX15 (alox12), arachidonate 15-lipoxygenase activity (EC 1.13.11.33)
Where:
  DPAn-3 = (7Z,10Z,13Z,16Z,19Z)-docosapentaenoate
  17(S)-Hp-DPAn-3 = (7Z,10Z,13Z,15E,17S,19Z)-17-hydroperoxydocosapentaenoate
Evidence (PubMed): 23736886, 28980694, 24576195
Next: step 4, step 2

2. ALOX5 oxidises 17(S)-Hp-DPAn-3 to 7,17-diHp-DPAn-3
Reaction: 17(S)-Hp-DPAn-3 + O2 -> 7,17-diHp-DPAn-3
Takes place in: cytosol
Enzyme or catalyst: ALOX5 (alox5a)(1-674), oxidoreductase activity, acting on single donors with incorporation of molecular oxygen (EC 1.13)
Where:
  7,17-diHp-DPAn-3 = (8E,10Z,13Z,15E,19Z)-7,17-bis(hydroperoxy)docosapentaenoate
Evidence (PubMed): 23736886
Next: step 3

3. ALOX5 dehydrogenates 7,17-diHp-DPAn-3 to 7,8-epoxy,17-HDPAn-3
Reaction: NADP+ + 7,17-diHp-DPAn-3 -> NADPH + 7,8-epoxy,17-HDPAn-3
Takes place in: cytosol
Enzyme or catalyst: ALOX5 (alox5a)(1-674), oxidoreductase activity, acting on single donors with incorporation of molecular oxygen (EC 1.13)
Where:
  7,8-epoxy,17-HDPAn-3 = 7,8-epoxy,17-hydroxy-(9E,11E,13Z,15E,19Z)-docosapentaenoate
Evidence (PubMed): 23736886

4. ALOX5 dehydrogenates 17(S)-Hp-DPAn-3 to 16(S),17(S)-epoxy-DPAn-3
Reaction: 17(S)-Hp-DPAn-3 + NADP+ -> 16(S),17(S)-epoxy-DPAn-3 + NADPH
Takes place in: cytosol
Enzyme or catalyst: ALOX5 (alox5a)(1-674), oxidoreductase activity, acting on single donors with incorporation of molecular oxygen (EC 1.13)
Where:
  16(S),17(S)-epoxy-DPAn-3 = (16S,17S)-epoxy-(7Z,10Z,12E,14E,19Z)-docosapentaenoate
Evidence (PubMed): 23736886, 28980694, 24576195

Members (2): alox12, alox5a